Pathway: Ubiquitin mediated proteolysis - Vollenhovia emeryi
KEGG pathway vem04120
Organism: Vollenhovia emeryi (Eukaryotes > Animals > Insects > Hymenoptera)
Genes are placed on KEGG's reference pathway by orthology. The organism may not use every step.
Class: Genetic Information Processing > Folding, sorting and degradation

Genes:
105560307: ubiquitin-conjugating enzyme E2 R [K02207; EC 2.3.2.23]
RpL40 (105567858): ubiquitin-60S ribosomal protein L40 [K02927]
RpS27A (105559240): ubiquitin-40S ribosomal protein S27a [K02977]
105561692: ubiquitin-like [K02977]
SkpA (105568886): S-phase kinase-associated protein 1 [K03094]
Traf6 (105567281): TNF receptor-associated factor 6-A [K03175; EC 2.3.2.27]
Uba1 (105570592): ubiquitin-activating enzyme E1 [K03178; EC 6.2.1.45]
Cul1 (105565590): cullin 1 [K03347]
shtd (105558298): anaphase-promoting complex subunit 1 [K03348]
morula (105566509): anaphase-promoting complex subunit 2 [K03349]
Cdc27 (105569699): anaphase-promoting complex subunit 3 [K03350]
APC4 (105564051): anaphase-promoting complex subunit 4 [K03351]
ida (105560528): anaphase-promoting complex subunit 5 [K03352]
Cdc16 (105564377): anaphase-promoting complex subunit 6 [K03353]
APC7 (105562792): anaphase-promoting complex subunit 7 [K03354]
Cdc23 (105566211): anaphase-promoting complex subunit 8 [K03355]
APC10 (105563406): anaphase-promoting complex subunit 10 [K03357]
lmgA (105560478): anaphase-promoting complex subunit 11 [K03358]
105568419: anaphase-promoting complex subunit 12 [K03359]
slmb (105557340): F-box and WD-40 domain protein 1/11 [K03362]
fzr (105568525): cell division cycle 20-like protein 1, cofactor of APC complex [K03364]
Roc1a (105568857): RING-box protein 1A [K03868; EC 2.3.2.32]
Cul3 (105566942): cullin-3 [K03869]
Cul2 (105558798): cullin 2 [K03870]
105569551: von Hippel-Lindau disease tumor supressor [K03871]
EloC (105560132): transcription elongation factor B polypeptide 1 isoform X1 [K03872]
EloB (105566447): transcription elongation factor B polypeptide 2 [K03873]
Skp2 (105567342): F-box and leucine-rich repeat protein 1 (S-phase kinase-associated protein 2) [K03875]
105564622: E3 ubiquitin-protein ligase SIAH1 [K04506; EC 2.3.2.27]
Ubc10 (105566945): ubiquitin-conjugating enzyme E2 L3 [K04552; EC 2.3.2.23]
105560788: ubiquitin-conjugating enzyme E2 J2 [K04554; EC 2.3.2.23]
Ubc7 (105557624): ubiquitin-conjugating enzyme E2 G2 [K04555; EC 2.3.2.23]
park (105565195): E3 ubiquitin-protein ligase parkin [K04556; EC 2.3.2.31]
Ubc4 (105565038): ubiquitin-conjugating enzyme (huntingtin interacting protein 2) [K04649; EC 2.3.2.23]
Smurf (105565638): E3 ubiquitin-protein ligase SMURF2 [K04678; EC 2.3.2.26]
Su(var)2-10 (105560901): E3 SUMO-protein ligase PIAS1 [K04706; EC 2.3.2.-]
Cbl (105568325): E3 ubiquitin-protein ligase CBL-B isoform X1 [K04707; EC 2.3.2.27]
Su(dx) (105569518): E3 ubiquitin-protein ligase Su(dx) isoform X1 [K05633; EC 2.3.2.26]
vih (105568125): ubiquitin-conjugating enzyme E2 C [K06688; EC 2.3.2.23]
eff (105568467): ubiquitin-conjugating enzyme E2 D [K06689; EC 2.3.2.23]
RhoBTB (105563851): Rho-related BTB domain-containing protein 1/2 [K07868]
105560993: ubiquitin B/C [K08770]
STUB1 (105570551): E3 ubiquitin-protein ligase CHIP [K09561; EC 2.3.2.27]
105559905: E3 ubiquitin-protein ligase RFWD2 [K10143; EC 2.3.2.27]
Rchy1 (105565208): RING finger and CHY zinc finger domain-containing protein 1 [K10144; EC 2.3.2.27]
ago (105567689): F-box/WD repeat-containing protein 7 [K10260]
Keap1 (105561198): kelch-like protein 19 [K10456]
abo (105569658): de-etiolated-1 [K10571]
Ubc6 (105565712): ubiquitin-conjugating enzyme E2-17 kDa isoform X1 [K10573; EC 2.3.2.23]
Ube2g1 (105564981): ubiquitin-conjugating enzyme E2 G1 [K10575; EC 2.3.2.23]
UbcE2H (105563304): ubiquitin-conjugating enzyme E2 H [K10576; EC 2.3.2.23]
lwr (105565950): ubiquitin-conjugating enzyme E2 I [K10577]
105568190: ubiquitin-conjugating enzyme E2 J1 [K10578; EC 2.3.2.23]
UbcE2M (105568550): ubiquitin-conjugating enzyme E2 M [K10579; EC 2.3.2.34]
105567026: ubiquitin-conjugating enzyme E2 N [K10580; EC 2.3.2.23]
105567158: ubiquitin-conjugating enzyme E2 O [K10581; EC 2.3.2.24]
105563509: ubiquitin-conjugating enzyme E2 S [K10583; EC 2.3.2.23]
Bruce (105569453): baculoviral IAP repeat-containing protein 6 (apollon) [K10586; EC 2.3.2.23]
Ube3a (105566920): ubiquitin-protein ligase E3 A [K10587; EC 2.3.2.26]
105570658: ubiquitin-protein ligase E3 B [K10588; EC 2.3.2.26]
105561392: ubiquitin-protein ligase E3 C [K10589; EC 2.3.2.26]
ctrip (105557598): E3 ubiquitin-protein ligase TRIP12 [K10590; EC 2.3.2.26]
Nedd4 (105562733): E3 ubiquitin-protein ligase Nedd-4 isoform X1 [K10591; EC 2.3.2.26]
HUWE1 (105568347): E3 ubiquitin-protein ligase HUWE1 [K10592; EC 2.3.2.26]
hyd (105568274): E3 ubiquitin-protein ligase EDD1 [K10593; EC 2.3.2.26]
HERC2 (105569752): E3 ubiquitin-protein ligase HERC2 [K10595; EC 2.3.2.26]
Ube4A (105556993): ubiquitin conjugation factor E4 A [K10596; EC 2.3.2.27]
Ube4B (105566957): ubiquitin conjugation factor E4 B [K10597; EC 2.3.2.27]
105565818: peptidyl-prolyl cis-trans isomerase-like 2 [K10598; EC 5.2.1.8]
Prp19 (105570526): pre-mRNA-processing factor 19 [K10599; EC 2.3.2.27]
105563846: U-box domain-containing protein 5 [K10600; EC 2.3.2.27]
sip3 (105570304): E3 ubiquitin-protein ligase synoviolin [K10601; EC 2.3.2.27]
105569674: uncharacterized protein LOC105569674 [K10605; EC 2.3.2.27]
Fancl (105568963): E3 ubiquitin-protein ligase FANCL [K10606; EC 2.3.2.27]
105559530: tripartite motif-containing protein 37 [K10608; EC 2.3.2.27]
Cul4 (105566283): LOW QUALITY PROTEIN: cullin-4A [K10609]
pic (105562523): DNA damage-binding protein 1 [K10610]
Roc2 (105558583): RING-box protein 2 [K10611]
Cul5 (105559315): cullin-5 isoform X1 [K10612]
Herc4 (105569885): E3 ubiquitin-protein ligase HERC4 [K10615; EC 2.3.2.26]
Aos1 (105566687): ubiquitin-like 1-activating enzyme E1 A [K10684; EC 6.2.1.45]
Uba2 (105561423): ubiquitin-like 1-activating enzyme E1 B [K10685; EC 6.2.1.45]
Uba3 (105560517): NEDD8-activating enzyme E1 [K10686; EC 6.2.1.64]
105567697: ubiquitin-conjugating enzyme E2 F [K10687; EC 2.3.2.34]
105565018: ubiquitin-conjugating enzyme E2 W [K10688; EC 2.3.2.23, 2.3.2.25]
105559910: anaphase-promoting complex subunit 13 [K12456]
Diap2 (105567055): baculoviral IAP repeat-containing protein 2/3 [K16060]
Ubc2 (105570301): ubiquitin-conjugating enzyme E2 E [K20217; EC 2.3.2.23]
105568315: anaphase-promoting complex subunit 15 [K25228]
